Organism: Homo sapiens

Components:
1. DDAH2 (Putative hydrolase DDAH2, UniProt O95865)
2. HYI (Putative hydroxypyruvate isomerase, UniProt Q5T013)

hu.MAP: huMAP3_05684.1
Evidence: machine learning method evidence used in automatic assertion (ECO:0008004)

Complex: Predicted complex DDAH2-HYI
Complex Portal accession: CPX-19157